Biotin metabolism - Paraflavitalea soli
KEGG pathway pseg00780
Organism: Paraflavitalea soli (Prokaryotes > Bacteria > Bacteroidota > Paraflavitalea)
Genes are placed on KEGG's reference pathway by orthology. The organism may not use every step.
Class: Metabolism > Metabolism of cofactors and vitamins

Biotin (vitamin H or vitamin B7) is the essential cofactor of biotin-dependent carboxylases, such as pyruvate carboxylase and acetyl-CoA carboxylase. Mammals cannot synthesize biotin, while in bacteria, fungi, and plants it is synthesized from pimelate thioester through different pathways. In E. coli and many organisms, pimelate thioester is derived from malonyl-ACP. The pathway starts with the methylation to malonyl-ACP methyl ester, followed by the fatty acid chain elongation cycle to form pimeloyl-ACP methyl ester, which is then demethylated to form pimeloyl-ACP. Pimeloyl-ACP is converted to biotin through the final four steps in the biotin bicyclic ring assembly, which are conserved among biotin-producing organisms. In B. subtilis, biotin is derived from pimeloyl-ACP formed by oxidative cleavage of long-chain acyl-ACPs. Some bacteria synthesize biotin from pimeloyl-CoA derived from pimelate. Biotin is covalently attached to biotin-dependent carboxylase by biotin protein ligase, also known as holocarboxylase synthase in mammals, to form an active holocarboxylase. After degradation of the biotinylated carboxylase into biocytin, it is further degraded by biotinidase to release free biotin, which is recycled in holocarboxylase synthesis. Biotin is catabolized by beta-oxidation of the valeric acid side chain or oxidation of sulfur in the heterocyclic ring.

## Biotin biosynthesis, pimeloyl-ACP/CoA => biotin (module M00123, complete in this genome)
Step 1: Pimeloyl-[acyl-carrier protein] => 8-Amino-7-oxononanoate. Pimeloyl-[acyl-carrier protein] + L-Alanine <=> 8-Amino-7-oxononanoate + Acyl-carrier protein + CO2 (R10124, EC 2.3.1.47). Catalysed by 8-amino-7-oxononanoate synthase: D3H65_07745, D3H65_17345, D3H65_09875.
Step 2: New starting compound: Pimeloyl-CoA => 8-Amino-7-oxononanoate. Pimeloyl-CoA + L-Alanine <=> 8-Amino-7-oxononanoate + CoA + CO2 (R03210, EC 2.3.1.47). Catalysed by 8-amino-7-oxononanoate synthase: D3H65_07745, D3H65_17345, D3H65_09875.
Step 3: 8-Amino-7-oxononanoate => 7,8-Diaminononanoate. S-Adenosyl-L-methionine + 8-Amino-7-oxononanoate <=> S-Adenosyl-4-methylthio-2-oxobutanoate + 7,8-Diaminononanoate (R03231, EC 2.6.1.62). Catalysed by adenosylmethionine---8-amino-7-oxononanoate aminotransferase: bioA (D3H65_15250).
Step 4: 7,8-Diaminononanoate => Dethiobiotin. ATP + 7,8-Diaminononanoate + CO2 <=> ADP + Orthophosphate + Dethiobiotin (R03182, EC 6.3.3.3). Catalysed by dethiobiotin synthetase: bioD (D3H65_13735).
Step 5: Dethiobiotin => Biotin. Dethiobiotin + Sulfur donor + 2 S-Adenosyl-L-methionine + 2 e- + 2 H+ <=> Biotin + 2 L-Methionine + 2 5'-Deoxyadenosine (R01078, EC 2.8.1.6). Catalysed by biotin synthase: bioB (D3H65_17715).

## Pimeloyl-ACP biosynthesis, BioC-BioH pathway, malonyl-ACP => pimeloyl-ACP (module M00572, partly present)
Step 1: Malonyl-[acyl-carrier protein] => Malonyl-[acp] methyl ester. Reaction R09543. No gene is listed for this step.
Step 2: Malonyl-[acp] methyl ester => 3-Ketoglutaryl-[acp] methyl ester. Malonyl-[acp] methyl ester + Malonyl-[acyl-carrier protein] <=> 3-Ketoglutaryl-[acp] methyl ester + CO2 + Acyl-carrier protein (R10115, EC 2.3.1.179). Catalysed by 3-oxoacyl-[acyl-carrier-protein] synthase II: fabF (D3H65_00220), fabF (D3H65_20460).
Step 3: 3-Ketoglutaryl-[acp] methyl ester => 3-Hydroxyglutaryl-[acp] methyl ester. 3-Ketoglutaryl-[acp] methyl ester + NADPH + H+ <=> 3-Hydroxyglutaryl-[acp] methyl ester + NADP+ (R10116, EC 1.1.1.100). Catalysed by 3-oxoacyl-[acyl-carrier protein] reductase: fabG (D3H65_24525), D3H65_00285, D3H65_30710, D3H65_19200.
Step 4: 3-Hydroxyglutaryl-[acp] methyl ester => Enoylglutaryl-[acp] methyl ester. Reaction R10117. No gene is listed for this step.
Step 5: Enoylglutaryl-[acp] methyl ester => Glutaryl-[acp] methyl ester. Enoylglutaryl-[acp] methyl ester + NADPH + H+ <=> Glutaryl-[acp] methyl ester + NADP+ (R10118, EC 1.3.1.10). Catalysed by enoyl-[acyl-carrier protein] reductase I: D3H65_27875.
Step 6: Glutaryl-[acp] methyl ester => 3-Ketopimeloyl-[acp] methyl ester. Glutaryl-[acp] methyl ester + Malonyl-[acyl-carrier protein] <=> 3-Ketopimeloyl-[acp] methyl ester + CO2 + Acyl-carrier protein (R10119, EC 2.3.1.179). Catalysed by 3-oxoacyl-[acyl-carrier-protein] synthase II: fabF.
Step 7: 3-Ketopimeloyl-[acp] methyl ester => 3-Hydroxypimeloyl-[acp] methyl ester. 3-Ketopimeloyl-[acp] methyl ester + NADPH + H+ <=> 3-Hydroxypimeloyl-[acp] methyl ester + NADP+ (R10120, EC 1.1.1.100). Catalysed by 3-oxoacyl-[acyl-carrier protein] reductase: fabG, D3H65_00285, D3H65_30710, D3H65_19200.
Step 8: 3-Hydroxypimeloyl-[acp] methyl ester => Enoylpimeloyl-[acp] methyl ester. Reaction R10121. No gene is listed for this step.
Step 9: Enoylpimeloyl-[acp] methyl ester => Pimeloyl-[acyl-carrier protein] methyl ester. Enoylpimeloyl-[acp] methyl ester + NADPH + H+ <=> Pimeloyl-[acyl-carrier protein] methyl ester + NADP+ (R10122, EC 1.3.1.10). Catalysed by enoyl-[acyl-carrier protein] reductase I: D3H65_27875.
Step 10: Pimeloyl-[acyl-carrier protein] methyl ester => Pimeloyl-[acyl-carrier protein]. Reaction R09725. No gene is listed for this step.

## Further reactions
8-Amino-7-(carboxyamino)nonanoate => Dethiobiotin. 8-Amino-7-(carboxyamino)nonanoate + ATP <=> Dethiobiotin + ADP + Orthophosphate (R12934, EC 6.3.3.3). Catalysed by dethiobiotin synthetase: bioD.
Biotin => Biotinyl-5'-AMP. ATP + Biotin <=> Diphosphate + Biotinyl-5'-AMP (R01074, EC 6.3.4.15). Catalysed by BirA family transcriptional regulator, biotin operon repressor / biotin---[acetyl-CoA-carboxylase] ligase: D3H65_20780.
Biotinyl-5'-AMP => Holo-[carboxylase]. Biotinyl-5'-AMP + Apo-[carboxylase] <=> AMP + Holo-[carboxylase] (R05145, EC 6.3.4.15). Catalysed by BirA family transcriptional regulator, biotin operon repressor / biotin---[acetyl-CoA-carboxylase] ligase: D3H65_20780.

## Modules complete in this genome
Biotin biosynthesis, pimeloyl-ACP/CoA => biotin (M00123)
